Vesicle trafficking > post-Golgi trafficking > vesicle tethering > GARP/EARP complexes
Medicago truncatula, MapMan bin assignment (PLAZA 5.0)

Identifier: 22.3.4.8
Parent bin: Vesicle trafficking > post-Golgi trafficking > vesicle tethering
Child terms with annotated genes: Vesicle trafficking > post-Golgi trafficking > vesicle tethering > GARP/EARP complexes > component VPS51/UNH (1); Vesicle trafficking > post-Golgi trafficking > vesicle tethering > GARP/EARP complexes > component VPS52/POK (1); Vesicle trafficking > post-Golgi trafficking > vesicle tethering > GARP/EARP complexes > component VPS53/HIT1 (1); Vesicle trafficking > post-Golgi trafficking > vesicle tethering > GARP/EARP complexes > GARP-specific component VPS54 (1); Vesicle trafficking > post-Golgi trafficking > vesicle tethering > GARP/EARP complexes > EARP-specific component Syndetin-like (1)

Vesicle trafficking > post-Golgi trafficking > vesicle tethering > GARP/EARP complexes > component VPS51/UNH (1):
- Medtr1g087100

Vesicle trafficking > post-Golgi trafficking > vesicle tethering > GARP/EARP complexes > component VPS52/POK (1):
Medtr1g079770

Vesicle trafficking > post-Golgi trafficking > vesicle tethering > GARP/EARP complexes > component VPS53/HIT1 (1):
Medtr2g028270

Vesicle trafficking > post-Golgi trafficking > vesicle tethering > GARP/EARP complexes > GARP-specific component VPS54 (1):
- Medtr2g047908

Vesicle trafficking > post-Golgi trafficking > vesicle tethering > GARP/EARP complexes > EARP-specific component Syndetin-like (1):
- Medtr4g056510
